# Biosynthesis of various plant secondary metabolites - Candidatus Ishikawaella capsulata
KEGG pathway icp00999
Organism: Candidatus Ishikawaella capsulata (Prokaryotes > Bacteria > Enterobacteria > Ishikawella)
Genes are placed on KEGG's reference pathway by orthology. The organism may not use every step.
Class: Metabolism > Biosynthesis of other secondary metabolites

[Reactions]
  L-Methionine => S-Adenosyl-L-methionine. Orthophosphate + Diphosphate + S-Adenosyl-L-methionine <=> ATP + L-Methionine + H2O (R00177, EC 2.5.1.6). Catalysed by S-adenosylmethionine synthetase: metK (ICMP_558).
  3-Dehydroshikimate => 3,5-Dehydroshikimate. 3-Dehydroshikimate + NADP+ <=> 3,5-Dehydroshikimate + NADPH + H+ (R12885, EC 1.1.1.25). Catalysed by shikimate dehydrogenase: aroE (ICMP_281).
